Organism: Rattus norvegicus (translated from human by orthology)
Evidence: text mining, prediction, high-throughput screens or automatic expansion of pathway diagrams; not curated as such by hand

Text-mined or predicted regulation:
1. A6HTZ6 induces transcription of [this gene product] [ExTRI; PMID 15677713]
2. Esr1 induces transcription of [this gene product] [ExTRI; PMID 16672665]
3. Esr2 induces transcription of [this gene product] [ExTRI; PMID 16672665]
4. Gtf2i induces transcription of [this gene product] [ExTRI; PMID 15677713]
5. Rela induces transcription of [this gene product] [ExTRI; PMID 10630405]

Target: Ucn
Identifier: P55090
Protein name: Urocortin